A KEGG organism pathway
Organism: Anaeromyxobacter paludicola (Prokaryotes > Bacteria > Myxococcota > Anaeromyxobacter)
Projected from a reference pathway through KEGG orthologs, so not all of it need apply to this organism.

Reactions:
  L-Glutamate => L-Glutamyl 5-phosphate. ATP + L-Glutamate <=> ADP + L-Glutamyl 5-phosphate (R00239, EC 2.7.2.11). Catalysed by glutamate 5-kinase: proB (AMPC_26370).
  L-Glutamyl 5-phosphate => L-Glutamate 5-semialdehyde. L-Glutamate 5-semialdehyde + Orthophosphate + NADP+ <=> L-Glutamyl 5-phosphate + NADPH + H+ (R03313, EC 1.2.1.41). Catalysed by glutamate-5-semialdehyde dehydrogenase: proA (AMPC_26360).

The pathway described above: Carbapenem biosynthesis - Anaeromyxobacter paludicola
KEGG pathway apau00332
Class: Metabolism > Biosynthesis of other secondary metabolites
